L-threonine biosynthesis in Archaeoglobus sulfaticallidus PM70-1

Class: Amino-acid biosynthesis. Proteins placed by automatic annotation (unreviewed entries).

Sub-pathway: L-threonine from L-aspartate
Step 1 of 5: aspartate kinase (EC 2.7.2.4). Genes: Asulf_01444 (N0BLL5)
  L-aspartate + ATP = 4-phospho-L-aspartate + ADP [RHEA:23776]
Step 2 of 5: aspartate-semialdehyde dehydrogenase (EC 1.2.1.11). Genes: asd (Asulf_00904, N0BL22)
  L-aspartate 4-semialdehyde + phosphate + NADP(+) = 4-phospho-L-aspartate + NADPH + H(+) [RHEA:24284]
Step 5 of 5: threonine synthase (EC 4.2.3.1). Genes: Asulf_01211 (N0BC60)
  O-phospho-L-homoserine + H2O = L-threonine + phosphate [RHEA:10840]

Not placed at a step:
Other members. Genes: Asulf_01664 (N0BH65)
